Myo-inositol degradation into D-glucuronate in Culex quinquefasciatus

Class: Polyol metabolism. Proteins placed by automatic annotation (unreviewed entries).

Sub-pathway: D-glucuronate from myo-inositol
Step 1 of 1: inositol oxygenase (EC 1.13.99.1). Genes: 6050949 (B0XCU1)
  myo-inositol + O2 = D-glucuronate + H2O + H(+) [RHEA:23696]
